Pathway: Fatty acid biosynthesis - Bacteroides nordii
KEGG pathway bno00061
Organism: Bacteroides nordii (Prokaryotes > Bacteria > Bacteroidota > Bacteroides)
The steps and any description are KEGG's general ones. This genome's genes are matched to them by orthology.
Class: Metabolism > Lipid metabolism

[Fatty acid biosynthesis, elongation (module M00083, complete in this genome)]
1) Acetyl-[acyl-carrier protein] + Malonyl-[acyl-carrier protein] => Acetoacetyl-[acp]. Acetyl-[acyl-carrier protein] + Malonyl-[acyl-carrier protein] <=> Acetoacetyl-[acp] + CO2 + Acyl-carrier protein (R04355, EC 2.3.1.179). Catalysed by 3-oxoacyl-[acyl-carrier-protein] synthase II: fabF (K8P02_19280).
2) Acetoacetyl-[acp] <=> (3R)-3-Hydroxybutanoyl-[acyl-carrier protein]. (3R)-3-Hydroxybutanoyl-[acyl-carrier protein] + NADP+ <=> Acetoacetyl-[acp] + NADPH + H+ (R04533, EC 1.1.1.100). Catalysed by 3-oxoacyl-[acyl-carrier protein] reductase: fabG (K8P02_15370).
3) (3R)-3-Hydroxybutanoyl-[acyl-carrier protein] <=> But-2-enoyl-[acyl-carrier protein]. (3R)-3-Hydroxybutanoyl-[acyl-carrier protein] <=> But-2-enoyl-[acyl-carrier protein] + H2O (R04428, EC 4.2.1.59). Catalysed by UDP-3-O-[3-hydroxymyristoyl] N-acetylglucosamine deacetylase / 3-hydroxyacyl-[acyl-carrier-protein] dehydratase: K8P02_01090.
4) But-2-enoyl-[acyl-carrier protein] <=> Butyryl-[acp]. Butyryl-[acp] + NAD+ <=> But-2-enoyl-[acyl-carrier protein] + NADH + H+ (R04429, EC 1.3.1.9). Catalysed by enoyl-[acyl-carrier protein] reductase I: K8P02_01000; enoyl-[acyl-carrier protein] reductase II: K8P02_11425. Alternatively: Butyryl-[acp] + NADP+ <=> But-2-enoyl-[acyl-carrier protein] + NADPH + H+ (R04430, EC 1.3.1.10). Catalysed by enoyl-[acyl-carrier protein] reductase I: K8P02_01000.
5) Butyryl-[acp] + Malonyl-[acyl-carrier protein] => 3-Oxohexanoyl-[acp]. Butyryl-[acp] + Malonyl-[acyl-carrier protein] <=> 3-Oxohexanoyl-[acp] + CO2 + Acyl-carrier protein (R04952, EC 2.3.1.179). Catalysed by 3-oxoacyl-[acyl-carrier-protein] synthase II: fabF.
6) 3-Oxohexanoyl-[acp] <=> (3R)-3-Hydroxyhexanoyl-[acyl-carrier protein]. (3R)-3-Hydroxyhexanoyl-[acyl-carrier protein] + NADP+ <=> 3-Oxohexanoyl-[acp] + NADPH + H+ (R04953, EC 1.1.1.100). Catalysed by 3-oxoacyl-[acyl-carrier protein] reductase: fabG.
7) (3R)-3-Hydroxyhexanoyl-[acyl-carrier protein] <=> trans-Hex-2-enoyl-[acp]. (3R)-3-Hydroxyhexanoyl-[acyl-carrier protein] <=> trans-Hex-2-enoyl-[acp] + H2O (R04954, EC 4.2.1.59). Catalysed by UDP-3-O-[3-hydroxymyristoyl] N-acetylglucosamine deacetylase / 3-hydroxyacyl-[acyl-carrier-protein] dehydratase: K8P02_01090.
8) trans-Hex-2-enoyl-[acp] <=> Hexanoyl-[acp]. Hexanoyl-[acp] + NAD+ <=> trans-Hex-2-enoyl-[acp] + NADH + H+ (R04955, EC 1.3.1.9). Catalysed by enoyl-[acyl-carrier protein] reductase I: K8P02_01000; enoyl-[acyl-carrier protein] reductase II: K8P02_11425. Alternatively: Hexanoyl-[acp] + NADP+ <=> trans-Hex-2-enoyl-[acp] + NADPH + H+ (R04956, EC 1.3.1.10). Catalysed by enoyl-[acyl-carrier protein] reductase I: K8P02_01000.
9) Hexanoyl-[acp] + Malonyl-[acyl-carrier protein] => 3-Oxooctanoyl-[acp]. Hexanoyl-[acp] + Malonyl-[acyl-carrier protein] <=> 3-Oxooctanoyl-[acp] + CO2 + Acyl-carrier protein (R04957, EC 2.3.1.179). Catalysed by 3-oxoacyl-[acyl-carrier-protein] synthase II: fabF.
10) 3-Oxooctanoyl-[acp] <=> (3R)-3-Hydroxyoctanoyl-[acyl-carrier protein]. (3R)-3-Hydroxyoctanoyl-[acyl-carrier protein] + NADP+ <=> 3-Oxooctanoyl-[acp] + NADPH + H+ (R04536, EC 1.1.1.100). Catalysed by 3-oxoacyl-[acyl-carrier protein] reductase: fabG.
11) (3R)-3-Hydroxyoctanoyl-[acyl-carrier protein] <=> trans-Oct-2-enoyl-[acp]. (3R)-3-Hydroxyoctanoyl-[acyl-carrier protein] <=> trans-Oct-2-enoyl-[acp] + H2O (R04537, EC 4.2.1.59). Catalysed by UDP-3-O-[3-hydroxymyristoyl] N-acetylglucosamine deacetylase / 3-hydroxyacyl-[acyl-carrier-protein] dehydratase: K8P02_01090.
12) trans-Oct-2-enoyl-[acp] <=> Octanoyl-[acp]. Octanoyl-[acp] + NAD+ <=> trans-Oct-2-enoyl-[acp] + NADH + H+ (R04958, EC 1.3.1.9). Catalysed by enoyl-[acyl-carrier protein] reductase I: K8P02_01000; enoyl-[acyl-carrier protein] reductase II: K8P02_11425. Alternatively: Octanoyl-[acp] + NADP+ <=> trans-Oct-2-enoyl-[acp] + NADPH + H+ (R04959, EC 1.3.1.10). Catalysed by enoyl-[acyl-carrier protein] reductase I: K8P02_01000.
13) Octanoyl-[acp] + Malonyl-[acyl-carrier protein] => 3-Oxodecanoyl-[acp]. Octanoyl-[acp] + Malonyl-[acyl-carrier protein] <=> 3-Oxodecanoyl-[acp] + CO2 + Acyl-carrier protein (R04960, EC 2.3.1.179). Catalysed by 3-oxoacyl-[acyl-carrier-protein] synthase II: fabF.
14) 3-Oxodecanoyl-[acp] <=> (3R)-3-Hydroxydecanoyl-[acyl-carrier protein]. (3R)-3-Hydroxydecanoyl-[acyl-carrier protein] + NADP+ <=> 3-Oxodecanoyl-[acp] + NADPH (R04534, EC 1.1.1.100). Catalysed by 3-oxoacyl-[acyl-carrier protein] reductase: fabG.
15) (3R)-3-Hydroxydecanoyl-[acyl-carrier protein] <=> trans-Dec-2-enoyl-[acp]. (3R)-3-Hydroxydecanoyl-[acyl-carrier protein] <=> trans-Dec-2-enoyl-[acp] + H2O (R04535, EC 4.2.1.59). Catalysed by UDP-3-O-[3-hydroxymyristoyl] N-acetylglucosamine deacetylase / 3-hydroxyacyl-[acyl-carrier-protein] dehydratase: K8P02_01090.
16) trans-Dec-2-enoyl-[acp] <=> Decanoyl-[acp]. Decanoyl-[acp] + NAD+ <=> trans-Dec-2-enoyl-[acp] + NADH + H+ (R04961, EC 1.3.1.9). Catalysed by enoyl-[acyl-carrier protein] reductase I: K8P02_01000; enoyl-[acyl-carrier protein] reductase II: K8P02_11425. Alternatively: Decanoyl-[acp] + NADP+ <=> trans-Dec-2-enoyl-[acp] + NADPH + H+ (R04962, EC 1.3.1.10). Catalysed by enoyl-[acyl-carrier protein] reductase I: K8P02_01000.
17) Decanoyl-[acp] + Malonyl-[acyl-carrier protein] => 3-Oxododecanoyl-[acp]. Decanoyl-[acp] + Malonyl-[acyl-carrier protein] <=> 3-Oxododecanoyl-[acp] + CO2 + Acyl-carrier protein (R04963, EC 2.3.1.179). Catalysed by 3-oxoacyl-[acyl-carrier-protein] synthase II: fabF.
18) 3-Oxododecanoyl-[acp] <=> (3R)-3-Hydroxydodecanoyl-[acyl-carrier protein]. (3R)-3-Hydroxydodecanoyl-[acyl-carrier protein] + NADP+ <=> 3-Oxododecanoyl-[acp] + NADPH + H+ (R04964, EC 1.1.1.100). Catalysed by 3-oxoacyl-[acyl-carrier protein] reductase: fabG.
19) (3R)-3-Hydroxydodecanoyl-[acyl-carrier protein] <=> trans-Dodec-2-enoyl-[acp]. (3R)-3-Hydroxydodecanoyl-[acyl-carrier protein] <=> trans-Dodec-2-enoyl-[acp] + H2O (R04965, EC 4.2.1.59). Catalysed by UDP-3-O-[3-hydroxymyristoyl] N-acetylglucosamine deacetylase / 3-hydroxyacyl-[acyl-carrier-protein] dehydratase: K8P02_01090.
20) trans-Dodec-2-enoyl-[acp] <=> Dodecanoyl-[acyl-carrier protein]. Dodecanoyl-[acyl-carrier protein] + NAD+ <=> trans-Dodec-2-enoyl-[acp] + NADH + H+ (R04724, EC 1.3.1.9). Catalysed by enoyl-[acyl-carrier protein] reductase I: K8P02_01000; enoyl-[acyl-carrier protein] reductase II: K8P02_11425. Alternatively: Dodecanoyl-[acyl-carrier protein] + NADP+ <=> trans-Dodec-2-enoyl-[acp] + NADPH + H+ (R04725, EC 1.3.1.10). Catalysed by enoyl-[acyl-carrier protein] reductase I: K8P02_01000.
21) Dodecanoyl-[acyl-carrier protein] + Malonyl-[acyl-carrier protein] => 3-Oxotetradecanoyl-[acp]. Dodecanoyl-[acyl-carrier protein] + Malonyl-[acyl-carrier protein] <=> 3-Oxotetradecanoyl-[acp] + CO2 + Acyl-carrier protein (R04726, EC 2.3.1.179). Catalysed by 3-oxoacyl-[acyl-carrier-protein] synthase II: fabF.
22) 3-Oxotetradecanoyl-[acp] <=> (3R)-3-Hydroxytetradecanoyl-[acyl-carrier protein]. (3R)-3-Hydroxytetradecanoyl-[acyl-carrier protein] + NADP+ <=> 3-Oxotetradecanoyl-[acp] + NADPH + H+ (R04566, EC 1.1.1.100). Catalysed by 3-oxoacyl-[acyl-carrier protein] reductase: fabG.
23) (3R)-3-Hydroxytetradecanoyl-[acyl-carrier protein] <=> trans-Tetradec-2-enoyl-[acp]. (3R)-3-Hydroxytetradecanoyl-[acyl-carrier protein] <=> trans-Tetradec-2-enoyl-[acp] + H2O (R04568, EC 4.2.1.59). Catalysed by UDP-3-O-[3-hydroxymyristoyl] N-acetylglucosamine deacetylase / 3-hydroxyacyl-[acyl-carrier-protein] dehydratase: K8P02_01090.
24) trans-Tetradec-2-enoyl-[acp] <=> Tetradecanoyl-[acp]. Tetradecanoyl-[acp] + NAD+ <=> trans-Tetradec-2-enoyl-[acp] + NADH + H+ (R04966, EC 1.3.1.9). Catalysed by enoyl-[acyl-carrier protein] reductase I: K8P02_01000; enoyl-[acyl-carrier protein] reductase II: K8P02_11425. Alternatively: Tetradecanoyl-[acp] + NADP+ <=> trans-Tetradec-2-enoyl-[acp] + NADPH + H+ (R04967, EC 1.3.1.10). Catalysed by enoyl-[acyl-carrier protein] reductase I: K8P02_01000.
25) Tetradecanoyl-[acp] + Malonyl-[acyl-carrier protein] => 3-Oxohexadecanoyl-[acp]. Tetradecanoyl-[acp] + Malonyl-[acyl-carrier protein] <=> 3-Oxohexadecanoyl-[acp] + CO2 + Acyl-carrier protein (R04968, EC 2.3.1.179). Catalysed by 3-oxoacyl-[acyl-carrier-protein] synthase II: fabF.
26) 3-Oxohexadecanoyl-[acp] <=> (3R)-3-Hydroxypalmitoyl-[acyl-carrier protein]. (3R)-3-Hydroxypalmitoyl-[acyl-carrier protein] + NADP+ <=> 3-Oxohexadecanoyl-[acp] + NADPH + H+ (R04543, EC 1.1.1.100). Catalysed by 3-oxoacyl-[acyl-carrier protein] reductase: fabG.
27) (3R)-3-Hydroxypalmitoyl-[acyl-carrier protein] <=> trans-Hexadec-2-enoyl-[acp]. (3R)-3-Hydroxypalmitoyl-[acyl-carrier protein] <=> trans-Hexadec-2-enoyl-[acp] + H2O (R04544, EC 4.2.1.59). Catalysed by UDP-3-O-[3-hydroxymyristoyl] N-acetylglucosamine deacetylase / 3-hydroxyacyl-[acyl-carrier-protein] dehydratase: K8P02_01090.
28) trans-Hexadec-2-enoyl-[acp] <=> Hexadecanoyl-[acp]. Hexadecanoyl-[acp] + NAD+ <=> trans-Hexadec-2-enoyl-[acp] + NADH + H+ (R04969, EC 1.3.1.9). Catalysed by enoyl-[acyl-carrier protein] reductase I: K8P02_01000; enoyl-[acyl-carrier protein] reductase II: K8P02_11425. Alternatively: Hexadecanoyl-[acp] + NADP+ <=> trans-Hexadec-2-enoyl-[acp] + NADPH + H+ (R04970, EC 1.3.1.10). Catalysed by enoyl-[acyl-carrier protein] reductase I: K8P02_01000.

[Fatty acid biosynthesis, initiation (module M00082, partly present)]
1) Acetyl-CoA <=> Malonyl-CoA. ATP + Acetyl-CoA + HCO3- <=> ADP + Orthophosphate + Malonyl-CoA (R00742, EC 6.4.1.2). Catalysed by acetyl-CoA carboxylase, biotin carboxylase subunit: accC (K8P02_13065), accC (K8P02_20150).
2) Malonyl-CoA => Malonyl-[acyl-carrier protein]. Malonyl-CoA + Acyl-carrier protein <=> CoA + Malonyl-[acyl-carrier protein] (R01626, EC 2.3.1.39). Catalysed by [acyl-carrier-protein] S-malonyltransferase: fabD (K8P02_07970).
3) From the substrate of step 1: Acetyl-CoA => Acetyl-[acyl-carrier protein]. Reaction R01624. No gene is listed for this step.
4) Acetyl-[acyl-carrier protein] + Malonyl-[acyl-carrier protein] => Acetoacetyl-[acp]. Reaction R04355 (fabF), as in step 1 of module M00083.
Alternative to steps 3-4: Acetyl-CoA + Malonyl-[acyl-carrier protein] => Acetoacetyl-[acp]. Acetyl-CoA + Malonyl-[acyl-carrier protein] <=> Acetoacetyl-[acp] + CoA + CO2 (R10707, EC 2.3.1.180). Catalysed by 3-oxoacyl-[acyl-carrier-protein] synthase III: K8P02_02905, K8P02_15205.

[Further reactions]
Hexadecanoic acid => Palmitoyl-CoA. ATP + Hexadecanoic acid + CoA <=> AMP + Palmitoyl-CoA + Diphosphate (R01280, EC 6.2.1.3). Catalysed by long-chain-fatty-acid---CoA ligase: K8P02_09160, K8P02_09630, K8P02_13700, K8P02_19945.
Acyl-[acyl-carrier protein] + Malonyl-[acyl-carrier protein] => 3-Oxoacyl-[acyl-carrier protein]. Acyl-[acyl-carrier protein] + Malonyl-[acyl-carrier protein] <=> 3-Oxoacyl-[acyl-carrier protein] + CO2 + Acyl-carrier protein (R02768, EC 2.3.1.179). Catalysed by 3-oxoacyl-[acyl-carrier-protein] synthase II: fabF.
3-Oxoacyl-[acyl-carrier protein] <=> (3R)-3-Hydroxyacyl-[acyl-carrier protein]. (3R)-3-Hydroxyacyl-[acyl-carrier protein] + NADP+ <=> 3-Oxoacyl-[acyl-carrier protein] + NADPH + H+ (R02767, EC 1.1.1.100). Catalysed by 3-oxoacyl-[acyl-carrier protein] reductase: fabG.
(3R)-3-Hydroxyacyl-[acyl-carrier protein] <=> trans-2,3-Dehydroacyl-[acyl-carrier protein]. (3R)-3-Hydroxyacyl-[acyl-carrier protein] <=> trans-2,3-Dehydroacyl-[acyl-carrier protein] + H2O (R10208, EC 4.2.1.59). Catalysed by UDP-3-O-[3-hydroxymyristoyl] N-acetylglucosamine deacetylase / 3-hydroxyacyl-[acyl-carrier-protein] dehydratase: K8P02_01090.
trans-2,3-Dehydroacyl-[acyl-carrier protein] <=> Acyl-[acyl-carrier protein]. Acyl-[acyl-carrier protein] + NAD+ <=> trans-2,3-Dehydroacyl-[acyl-carrier protein] + NADH + H+ (R01403, EC 1.3.1.9). Catalysed by enoyl-[acyl-carrier protein] reductase I: K8P02_01000; enoyl-[acyl-carrier protein] reductase II: K8P02_11425.
trans-2,3-Dehydroacyl-[acyl-carrier protein] <=> Acyl-[acyl-carrier protein]. Acyl-[acyl-carrier protein] + NADP+ <=> trans-2,3-Dehydroacyl-[acyl-carrier protein] + NADPH + H+ (R01404, EC 1.3.1.10). Catalysed by enoyl-[acyl-carrier protein] reductase I: K8P02_01000.
Hexadecanoyl-[acp] + Malonyl-[acyl-carrier protein] => 3-Oxostearoyl-[acp]. Hexadecanoyl-[acp] + Malonyl-[acyl-carrier protein] <=> 3-Oxostearoyl-[acp] + Acyl-carrier protein + CO2 (R07762, EC 2.3.1.179). Catalysed by 3-oxoacyl-[acyl-carrier-protein] synthase II: fabF.
3-Oxostearoyl-[acp] <=> (3R)-3-Hydroxyoctadecanoyl-[acyl-carrier protein]. 3-Oxostearoyl-[acp] + NADPH + H+ <=> (3R)-3-Hydroxyoctadecanoyl-[acyl-carrier protein] + NADP+ (R07763, EC 1.1.1.100). Catalysed by 3-oxoacyl-[acyl-carrier protein] reductase: fabG.
(2E)-Octadecenoyl-[acp] <=> Octadecanoyl-[acyl-carrier protein]. (2E)-Octadecenoyl-[acp] + NADH + H+ <=> Octadecanoyl-[acyl-carrier protein] + NAD+ (R07765, EC 1.3.1.9). Catalysed by enoyl-[acyl-carrier protein] reductase I: K8P02_01000; enoyl-[acyl-carrier protein] reductase II: K8P02_11425.
Long-chain fatty acid => Long-chain acyl-CoA. ATP + Long-chain fatty acid + CoA <=> AMP + Diphosphate + Long-chain acyl-CoA (R00390, EC 6.2.1.3). Catalysed by long-chain-fatty-acid---CoA ligase: K8P02_09160, K8P02_09630, K8P02_13700, K8P02_19945.

[Other genes on the map]
K8P02_19285: acyl carrier protein [K02078]

[Modules complete in this genome]
beta-Oxidation, acyl-CoA synthesis (M00086)
Fatty acid biosynthesis, elongation (M00083)
